16bestgem Pylaiella littoralis, a genome-scale metabolic model of Pylaiella littoralis: subsystems with one or two reactions (part 6 of 11)

(3S)-linalool biosynthesis
1. prenyltransferase (GPPSYN-RXN)
   prenyl diphosphate + 3-methylbut-3-en-1-yl diphosphate → geranyl diphosphate + diphosphate  (cytosol)
   Genes: (P_littoralis_Contig222_9_1) or (P_littoralis_Contig340_30_1) or (P_littoralis_Contig617_32_3) or (P_littoralis_Contig362_45_7) or (P_littoralis_Contig40_161_3) or (P_littoralis_Contig1_283_1) or (P_littoralis_Contig209_40_2) or (P_littoralis_Contig44_130_3) or (P_littoralis_Contig63_21_4) or (P_littoralis_Contig18_73_3) or (P_littoralis_Contig357_28_2) or (P_littoralis_Contig133_79_1) or (P_littoralis_Contig1067_13_1) or (P_littoralis_Contig83_32_2) or (P_littoralis_Contig9_318_1) or (P_littoralis_Contig586_27_1) or (P_littoralis_Contig157_94_1) or (P_littoralis_Contig357_28_2 and P_littoralis_Contig157_94_1) or (P_littoralis_Contig260_47_2) or (P_littoralis_Contig535_18_2) or (P_littoralis_Contig82_30_1) or (P_littoralis_Contig24_121_2) or (P_littoralis_Contig108_101_1) or (P_littoralis_Contig32_179_3) or (P_littoralis_Contig110_49_4) or (P_littoralis_Contig332_14_9) or (P_littoralis_Contig422_32_5 and P_littoralis_Contig422_32_4) or (P_littoralis_Contig282_3_1)

(3R)-linalool biosynthesis
1. prenyltransferase (GPPSYN-RXN)
   prenyl diphosphate + 3-methylbut-3-en-1-yl diphosphate → geranyl diphosphate + diphosphate  (cytosol)
   Genes: (P_littoralis_Contig222_9_1) or (P_littoralis_Contig340_30_1) or (P_littoralis_Contig617_32_3) or (P_littoralis_Contig362_45_7) or (P_littoralis_Contig40_161_3) or (P_littoralis_Contig1_283_1) or (P_littoralis_Contig209_40_2) or (P_littoralis_Contig44_130_3) or (P_littoralis_Contig63_21_4) or (P_littoralis_Contig18_73_3) or (P_littoralis_Contig357_28_2) or (P_littoralis_Contig133_79_1) or (P_littoralis_Contig1067_13_1) or (P_littoralis_Contig83_32_2) or (P_littoralis_Contig9_318_1) or (P_littoralis_Contig586_27_1) or (P_littoralis_Contig157_94_1) or (P_littoralis_Contig357_28_2 and P_littoralis_Contig157_94_1) or (P_littoralis_Contig260_47_2) or (P_littoralis_Contig535_18_2) or (P_littoralis_Contig82_30_1) or (P_littoralis_Contig24_121_2) or (P_littoralis_Contig108_101_1) or (P_littoralis_Contig32_179_3) or (P_littoralis_Contig110_49_4) or (P_littoralis_Contig332_14_9) or (P_littoralis_Contig422_32_5 and P_littoralis_Contig422_32_4) or (P_littoralis_Contig282_3_1)

preQ0 biosynthesis
1. GTP 7,8-8,9-dihydrolase (GTP-CYCLOHYDRO-I-RXN)
   GTP + H2O → H+ + formate + 7,8-dihydroneopterin 3'-triphosphate  (cytosol)
   Genes: P_littoralis_Contig738_5_1

tetrahydromonapterin biosynthesis
1. GTP 7,8-8,9-dihydrolase (GTP-CYCLOHYDRO-I-RXN)
   GTP + H2O → H+ + formate + 7,8-dihydroneopterin 3'-triphosphate  (cytosol)
   Genes: P_littoralis_Contig738_5_1

L-arginine degradation X (arginine monooxygenase pathway)
1. 4-Guanidinobutanamide amidohydrolase (GUANIDINOBUTANAMIDE-NH3-RXN)
   4-guanidinobutyramide + H2O → ammonium + 4-guanidinobutanoate  (cytosol)
   Genes: (P_littoralis_Contig450_55_1) or (P_littoralis_Contig7_286_3) or (P_littoralis_Contig200_106_1)

guanine and guanosine salvage II
1. guanosine hydrolase (RXN0-366)
   guanosine + H2O → D-ribofuranose + guanine  (cytosol)
   Genes: (P_littoralis_Contig390_17_2) or (P_littoralis_Contig142_56_1) or (P_littoralis_Contig733_19_5)
2. GMP:pyrophosphate phosphoribosyltransferase (GUANPRIBOSYLTRAN-RXN)
   guanine + 5-phospho-α-D-ribose 1-diphosphate → diphosphate + GMP  (cytosol)
   Genes: P_littoralis_Contig10_107_1

guanine and guanosine salvage
1. GMP:pyrophosphate phosphoribosyltransferase (GUANPRIBOSYLTRAN-RXN)
   guanine + 5-phospho-α-D-ribose 1-diphosphate → diphosphate + GMP  (cytosol)
   Genes: P_littoralis_Contig10_107_1

6-hydroxymethyl-dihydropterin diphosphate biosynthesis II (Methanocaldococcus)
1. 2-Amino-4-hydroxy-6-(D-erythro-1,2,3-trihydroxypropyl)-7,8- (H2NEOPTERINALDOL-RXN)
   D-erythro-7,8-dihydroneopterin → glycolaldehyde + 6-(hydroxymethyl)-7,8-dihydropterin  (cytosol)
   Genes: P_littoralis_Contig201_44_4
2. ATP:2-amino-4-hydroxy-6-hydroxymethyl-7,8-dihydropteridine (H2PTERIDINEPYROPHOSPHOKIN-RXN)
   6-(hydroxymethyl)-7,8-dihydropterin + ATP → H+ + (7,8-dihydropterin-6-yl)methyl diphosphate + AMP  (cytosol)
   Genes: P_littoralis_Contig201_44_4

tetrahydromethanopterin biosynthesis
1. 2-Amino-4-hydroxy-6-(D-erythro-1,2,3-trihydroxypropyl)-7,8- (H2NEOPTERINALDOL-RXN)
   D-erythro-7,8-dihydroneopterin → glycolaldehyde + 6-(hydroxymethyl)-7,8-dihydropterin  (cytosol)
   Genes: P_littoralis_Contig201_44_4
2. RXN-15733
   6-[1-hydroxyethyl]-7-methyl-7,8-dihydropterin + ATP → AMP + [1-(2-amino-7-methyl-4-oxo-7,8-dihydro-3H-pteridin-6-yl)]ethyl diphosphate + H+  (cytosol)
   Genes: P_littoralis_Contig201_44_4

6-hydroxymethyl-dihydropterin diphosphate biosynthesis V (Pyrococcus)
1. ATP:2-amino-4-hydroxy-6-hydroxymethyl-7,8-dihydropteridine (H2PTERIDINEPYROPHOSPHOKIN-RXN)
   6-(hydroxymethyl)-7,8-dihydropterin + ATP → H+ + (7,8-dihydropterin-6-yl)methyl diphosphate + AMP  (cytosol)
   Genes: P_littoralis_Contig201_44_4

tetrahydrofolate biosynthesis II
1. 2-Amino-4-hydroxy-6-hydroxymethyl-7,8-dihydropteridine- (H2PTEROATESYNTH-RXN)
   (7,8-dihydropterin-6-yl)methyl diphosphate + 4-aminobenzoate → 7,8-dihydropteroate + diphosphate  (cytosol)
   Genes: P_littoralis_Contig201_44_4
2. RXN2DNV-43
   L-glutamate + tetrahydropteroate + ATP → 5,6,7,8-tetrahydrofolate + phosphate + ADP + H+  (cytosol)
   Genes: (P_littoralis_Contig103_16_5) or (P_littoralis_Contig200_89_1)

heme a biosynthesis
1. heme o biosynthesis (HEMEOSYN-RXN)
   protoheme + (2E,6E)-farnesyl diphosphate + H2O → ferroheme o + diphosphate  (cytosol)
   Genes: P_littoralis_Contig18_73_3

histamine biosynthesis
1. L-Histidine carboxy-lyase (HISTIDINE-DECARBOXYLASE-RXN)
   H+ + L-histidine → CO2 + histamine  (cytosol)
   Genes: P_littoralis_Contig960_4_1 and P_littoralis_Contig85_52_1

acyl carrier protein activation
1. holo-[acyl-carrier-protein] synthase (HOLO-ACP-SYNTH-RXN)
   all apo-acyl carrier proteins + CoA → adenosine 3',5'-bisphosphate + all holo-acyl carrier proteins + H+  (cytosol)
   Genes: (P_littoralis_Contig88_96_26) or (P_littoralis_Contig22_16_1)

acyl carrier protein metabolism
1. holo-[acyl-carrier-protein] synthase (HOLO-ACP-SYNTH-RXN)
   all apo-acyl carrier proteins + CoA → adenosine 3',5'-bisphosphate + all holo-acyl carrier proteins + H+  (cytosol)
   Genes: (P_littoralis_Contig88_96_26) or (P_littoralis_Contig22_16_1)

cytochrome c biogenesis (system III type)
1. cytochrome c heme-lyase (HOLOCYTOCHROME-C-SYNTHASE-RXN)
   protoheme + an apo-[c-type cytochrome] with reduced L-cysteine residues → a c-type cytochrome  (cytosol)
   Genes: (P_littoralis_Contig890_33_2) or (P_littoralis_Contig392_37_1)

cytochrome c biogenesis (system II type)
1. cytochrome c heme-lyase (HOLOCYTOCHROME-C-SYNTHASE-RXN)
   protoheme + an apo-[c-type cytochrome] with reduced L-cysteine residues → a c-type cytochrome  (cytosol)
   Genes: (P_littoralis_Contig890_33_2) or (P_littoralis_Contig392_37_1)

coenzyme B biosynthesis
1. Homoisocitrate hydro-lyase (HOMOACONITATE-HYDRATASE-RXN)
   cis-homoaconitate + H2O → (1R,2S)-homoisocitrate  (cytosol)
   Genes: (P_littoralis_Contig246_20_3) or (P_littoralis_Contig279_69_1)

L-methionine biosynthesis III
1. 5-methyltetrahydropteroyltri-L-glutamate:L-homocysteine S-methyltransferase (HOMOCYSMET-RXN)
   5-methyltetrahydropteroyl tri-L-glutamate + L-homocysteine → tetrahydropteroyl tri-L-glutamate + L-methionine  (cytosol)
   Genes: (P_littoralis_Contig69_12_1) or (P_littoralis_Contig146_82_2)
2. 5-Methyltetrahydrofolate:L-homocysteine S-methyltransferase (HOMOCYSMETB12-RXN)
   a 5-methyltetrahydrofolate + L-homocysteine → L-methionine + a tetrahydrofolate  (cytosol)
   Genes: (P_littoralis_Contig69_12_1) or (P_littoralis_Contig146_82_2)

L-threonine biosynthesis
1. ATP:L-homoserine O-phosphotransferase (HOMOSERKIN-RXN)
   L-homoserine + ATP → O-phospho-L-homoserine + ADP + H+  (cytosol)
   Genes: (P_littoralis_Contig537_14_1) or (P_littoralis_Contig214_122_5)
2. O-Phospho-L-homoserine phospho-lyase (adding water) (THRESYN-RXN)
   O-phospho-L-homoserine + H2O → phosphate + L-threonine  (cytosol)
   Genes: P_littoralis_Contig48_87_1

dhurrin degradation
1. 4-Hydroxymandelonitrile hydroxybenzaldehyde-lyase (HYDROXYMANDELONITRILE-LYASE-RXN)
   (S)-4-hydroxymandelonitrile → 4-hydroxybenzaldehyde + hydrogen cyanide  (cytosol)
   Genes: P_littoralis_Contig22_182_8

mevalonate degradation
1. (S)-3-Hydroxy-3-methylglutaryl-CoA acetoacetate-lyase (HYDROXYMETHYLGLUTARYL-COA-LYASE-RXN)
   (S)-3-hydroxy-3-methylglutaryl-CoA → acetoacetate + acetyl-CoA  (cytosol)
   Genes: (P_littoralis_Contig64_115_2) or (P_littoralis_Contig68_111_2)

ferrichrome A biosynthesis
1. (S)-3-Hydroxy-3-methylglutaryl-CoA acetoacetyl-CoA-lyase (HYDROXYMETHYLGLUTARYL-COA-SYNTHASE-RXN)
   acetoacetyl-CoA + H2O + acetyl-CoA ⇌ H+ + CoA + (S)-3-hydroxy-3-methylglutaryl-CoA  (cytosol)
   Genes: (P_littoralis_Contig1_391_49) or (P_littoralis_Contig686_23_1) or (P_littoralis_Contig1091_10_3 and P_littoralis_Contig121_49_13) or (P_littoralis_Contig1091_10_3) or (P_littoralis_Contig121_49_13)
2. (S)-3-Hydroxy-3-methylglutaryl-CoA hydro-lyase (METHYLGLUTACONYL-COA-HYDRATASE-RXN)
   (S)-3-hydroxy-3-methylglutaryl-CoA ⇌ H2O + 3-methylglutaconyl-CoA  (cytosol)
   Genes: (P_littoralis_Contig153_103_5) or (P_littoralis_Contig205_56_2) or (P_littoralis_Contig462_60_2)

L-serine biosynthesis II
1. hydroxypyruvate reductase (HYDROXYPYRUVATE-REDUCTASE-RXN)
   D-glycerate + NAD(P)+ ⇌ hydroxypyruvate + NAD(P)H + H+  (cytosol)
   Genes: (P_littoralis_Contig155_63_4) or (P_littoralis_Contig6_194_10) or (P_littoralis_Contig155_63_4 and P_littoralis_Contig6_194_10) or (P_littoralis_Contig133_111_1) or (P_littoralis_Contig82_116_9)

2,3-dihydroxybenzoate biosynthesis
1. Chorismate hydroxymutase (ISOCHORSYN-RXN)
   chorismate ⇌ isochorismate  (cytosol)
   Genes: (P_littoralis_Contig271_14_104) or (P_littoralis_Contig349_47_2)

salicylate biosynthesis I
1. Chorismate hydroxymutase (ISOCHORSYN-RXN)
   chorismate ⇌ isochorismate  (cytosol)
   Genes: (P_littoralis_Contig271_14_104) or (P_littoralis_Contig349_47_2)

salicylate biosynthesis II
1. Chorismate hydroxymutase (ISOCHORSYN-RXN)
   chorismate ⇌ isochorismate  (cytosol)
   Genes: (P_littoralis_Contig271_14_104) or (P_littoralis_Contig349_47_2)

3,6-anhydro-alpha-L-galactopyranose degradation
1. 2-dehydro-3-deoxy-D-gluconate-6-phosphate (KDPGALDOL-RXN)
   2-dehydro-3-deoxy-D-gluconate 6-phosphate → pyruvate + D-glyceraldehyde 3-phosphate  (cytosol)
   Genes: P_littoralis_Contig314_3_2

4-deoxy-L-threo-hex-4-enopyranuronate degradation
1. 2-dehydro-3-deoxy-D-gluconate-6-phosphate (KDPGALDOL-RXN)
   2-dehydro-3-deoxy-D-gluconate 6-phosphate → pyruvate + D-glyceraldehyde 3-phosphate  (cytosol)
   Genes: P_littoralis_Contig314_3_2

Entner-Doudoroff shunt
1. 2-dehydro-3-deoxy-D-gluconate-6-phosphate (KDPGALDOL-RXN)
   2-dehydro-3-deoxy-D-gluconate 6-phosphate → pyruvate + D-glyceraldehyde 3-phosphate  (cytosol)
   Genes: P_littoralis_Contig314_3_2

D-glucosaminate degradation
1. 2-dehydro-3-deoxy-D-gluconate-6-phosphate (KDPGALDOL-RXN)
   2-dehydro-3-deoxy-D-gluconate 6-phosphate → pyruvate + D-glyceraldehyde 3-phosphate  (cytosol)
   Genes: P_littoralis_Contig314_3_2

D-galacturonate degradation I
1. 2-dehydro-3-deoxy-D-gluconate-6-phosphate (KDPGALDOL-RXN)
   2-dehydro-3-deoxy-D-gluconate 6-phosphate → pyruvate + D-glyceraldehyde 3-phosphate  (cytosol)
   Genes: P_littoralis_Contig314_3_2

D-fructuronate degradation
1. 2-dehydro-3-deoxy-D-gluconate-6-phosphate (KDPGALDOL-RXN)
   2-dehydro-3-deoxy-D-gluconate 6-phosphate → pyruvate + D-glyceraldehyde 3-phosphate  (cytosol)
   Genes: P_littoralis_Contig314_3_2

3-hydroxy-4-methyl-anthranilate biosynthesis I
1. Kynurenine 3-monooxygenase (KYNURENINE-3-MONOOXYGENASE-RXN)
   L-kynurenine + dioxygen + NADPH + H+ → 3-hydroxy-L-kynurenine + H2O + NADP+  (cytosol)
   Genes: (P_littoralis_Contig82_59_2) or (P_littoralis_Contig2_125_1) or (P_littoralis_Contig898_7_1) or (P_littoralis_Contig362_17_2) or (P_littoralis_Contig53_26_1 and P_littoralis_Contig444_28_1 and P_littoralis_Contig444_26_1) or (P_littoralis_Contig6_307_1 and P_littoralis_Contig6_302_1) or (P_littoralis_Contig1003_13_2 and P_littoralis_Contig1003_17_1) or (P_littoralis_Contig1003_13_2) or (P_littoralis_Contig1003_17_1)
2. D-tryptophan:oxygen 2,3-oxidoreductase (decyclizing) (RXN-8665)
   L-tryptophan + dioxygen → N-Formyl-L-kynurenine  (cytosol)
   Genes: P_littoralis_Contig565_32_2

L-tryptophan degradation to 2-amino-3-carboxymuconate semialdehyde
1. Kynurenine 3-monooxygenase (KYNURENINE-3-MONOOXYGENASE-RXN)
   L-kynurenine + dioxygen + NADPH + H+ → 3-hydroxy-L-kynurenine + H2O + NADP+  (cytosol)
   Genes: (P_littoralis_Contig82_59_2) or (P_littoralis_Contig2_125_1) or (P_littoralis_Contig898_7_1) or (P_littoralis_Contig362_17_2) or (P_littoralis_Contig53_26_1 and P_littoralis_Contig444_28_1 and P_littoralis_Contig444_26_1) or (P_littoralis_Contig6_307_1 and P_littoralis_Contig6_302_1) or (P_littoralis_Contig1003_13_2 and P_littoralis_Contig1003_17_1) or (P_littoralis_Contig1003_13_2) or (P_littoralis_Contig1003_17_1)
2. D-tryptophan:oxygen 2,3-oxidoreductase (decyclizing) (RXN-8665)
   L-tryptophan + dioxygen → N-Formyl-L-kynurenine  (cytosol)
   Genes: P_littoralis_Contig565_32_2

3-hydroxy-4-methyl-anthranilate biosynthesis II
1. Kynurenine 3-monooxygenase (KYNURENINE-3-MONOOXYGENASE-RXN)
   L-kynurenine + dioxygen + NADPH + H+ → 3-hydroxy-L-kynurenine + H2O + NADP+  (cytosol)
   Genes: (P_littoralis_Contig82_59_2) or (P_littoralis_Contig2_125_1) or (P_littoralis_Contig898_7_1) or (P_littoralis_Contig362_17_2) or (P_littoralis_Contig53_26_1 and P_littoralis_Contig444_28_1 and P_littoralis_Contig444_26_1) or (P_littoralis_Contig6_307_1 and P_littoralis_Contig6_302_1) or (P_littoralis_Contig1003_13_2 and P_littoralis_Contig1003_17_1) or (P_littoralis_Contig1003_13_2) or (P_littoralis_Contig1003_17_1)
2. D-tryptophan:oxygen 2,3-oxidoreductase (decyclizing) (RXN-8665)
   L-tryptophan + dioxygen → N-Formyl-L-kynurenine  (cytosol)
   Genes: P_littoralis_Contig565_32_2

nicotine biosynthesis
1. L-aspartate oxidase (L-ASPARTATE-OXID-RXN)
   L-aspartate + dioxygen → H+ + 2-iminosuccinate + hydrogen peroxide  (cytosol)
   Genes: P_littoralis_Contig1204_7_1
2. Nicotinate-nucleotide:pyrophosphate phosphoribosyltransferase (QUINOPRIBOTRANS-RXN)
   5-phospho-α-D-ribose 1-diphosphate + quinolinate + 2 H+ → β-nicotinate D-ribonucleotide + diphosphate + CO2  (cytosol)
   Genes: (P_littoralis_Contig74_129_3) or (P_littoralis_Contig263_1_3)

superpathway of nicotine biosynthesis
1. L-aspartate oxidase (L-ASPARTATE-OXID-RXN)
   L-aspartate + dioxygen → H+ + 2-iminosuccinate + hydrogen peroxide  (cytosol)
   Genes: P_littoralis_Contig1204_7_1
2. Nicotinate-nucleotide:pyrophosphate phosphoribosyltransferase (QUINOPRIBOTRANS-RXN)
   5-phospho-α-D-ribose 1-diphosphate + quinolinate + 2 H+ → β-nicotinate D-ribonucleotide + diphosphate + CO2  (cytosol)
   Genes: (P_littoralis_Contig74_129_3) or (P_littoralis_Contig263_1_3)

CMP-legionaminate biosynthesis I
1. D-fructose-6-phosphate amidotransferase (L-GLN-FRUCT-6-P-AMINOTRANS-RXN)
   β-D-fructofuranose 6-phosphate + L-glutamine ⇌ D-glucosamine 6-phosphate + L-glutamate  (cytosol)
   Genes: (P_littoralis_Contig732_14_2 and P_littoralis_Contig655_11_4) or (P_littoralis_Contig263_34_3) or (P_littoralis_Contig109_44_1) or (P_littoralis_Contig126_53_1) or (P_littoralis_Contig109_44_1 and P_littoralis_Contig732_14_2 and P_littoralis_Contig655_11_4)

L-arabinose degradation II
1. Xylitol:NADP+ 4-oxidoreductase (L-xylulose-forming) (L-XYLULOSE-REDUCTASE-RXN)
   xylitol + NADP+ ⇌ L-xylulose + NADPH + H+  (cytosol)
   Genes: (P_littoralis_Contig479_69_2) or (P_littoralis_Contig428_5_3) or (P_littoralis_Contig479_69_2 and P_littoralis_Contig428_5_3) or (P_littoralis_Contig263_90_1 and P_littoralis_Contig421_1_1)

lanosterol biosynthesis
1. (S)-2,3-Epoxysqualene mutase (cyclizing, lanosterol-forming) (LANOSTEROL-SYNTHASE-RXN)
   (3S)-2,3-epoxy-2,3-dihydrosqualene → lanosterol  (cytosol)
   Genes: P_littoralis_Contig221_72_1

divinyl ether biosynthesis II
1. Linoleate:oxygen 13-oxidoreductase (LIPOXYGENASE-RXN)
   dioxygen + linoleate → (13S)-HPODE  (cytosol)
   Genes: (P_littoralis_Contig28_153_3) or (P_littoralis_Contig121_28_13)

traumatin and (Z)-3-hexen-1-yl acetate biosynthesis
1. Linoleate:oxygen 13-oxidoreductase (LIPOXYGENASE-RXN)
   dioxygen + linoleate → (13S)-HPODE  (cytosol)
   Genes: (P_littoralis_Contig28_153_3) or (P_littoralis_Contig121_28_13)
2. rxn07659 (RXN-1321)
   dioxygen + α-linolenate → 13(S)-HPOTE  (cytosol)
   Genes: (P_littoralis_Contig28_153_3) or (P_littoralis_Contig121_28_13)

fatty acid biosynthesis (plant mitochondria)
1. RXN-12359
   malonate + CoA + ATP → malonyl-CoA + AMP + diphosphate  (cytosol)
   Genes: P_littoralis_Contig54_175_1
2. malonyl-ACP:[acyl-carrier-protein] transferase (MALONYL-COA-ACP-TRANSACYL-RXN)
   malonyl-CoA + a soluble [acyl-carrier protein] → CoA + a malonyl-[acp]  (cytosol)
   Genes: P_littoralis_Contig158_49_1

mupirocin biosynthesis
1. malonyl-ACP:[acyl-carrier-protein] transferase (MALONYL-COA-ACP-TRANSACYL-RXN)
   malonyl-CoA + a soluble [acyl-carrier protein] → CoA + a malonyl-[acp]  (cytosol)
   Genes: P_littoralis_Contig158_49_1

tetracenomycin C biosynthesis
1. Malonyl-CoA carboxy-lyase (MALONYL-COA-DECARBOXYLASE-RXN)
   H+ + malonyl-CoA → CO2 + acetyl-CoA  (cytosol)
   Genes: (P_littoralis_Contig121_28_13) or (P_littoralis_Contig52_147_1)

crotonyl-CoA/ethylmalonyl-CoA/hydroxybutyryl-CoA cycle (engineered)
1. L-Malate glyoxylate-lyase (CoA-acetylating) (MALSYN-RXN)
   acetyl-CoA + H2O + glyoxylate → H+ + (S)-malate + CoA  (cytosol)
   Genes: P_littoralis_Contig142_126_1
2. (R)-2-Methyl-3-oxopropanoyl-CoA CoA-carbonylmutase (METHYLMALONYL-COA-MUT-RXN)
   (R)-methylmalonyl-CoA ⇌ succinyl-CoA  (cytosol)
   Genes: (P_littoralis_Contig226_39_11 and P_littoralis_Contig226_39_9) or (P_littoralis_Contig165_57_9) or (P_littoralis_Contig634_3_6) or (P_littoralis_Contig128_49_1) or (P_littoralis_Contig562_28_68) or (P_littoralis_Contig720_9_1) or (P_littoralis_Contig39_158_2) or (P_littoralis_Contig369_31_2) or (P_littoralis_Contig67_114_1)

D-mannose degradation I
1. D-mannose-6-phosphate aldose-ketose-isomerase (MANNPISOM-RXN)
   D-mannopyranose 6-phosphate ⇌ β-D-fructofuranose 6-phosphate  (cytosol)
   Genes: (P_littoralis_Contig46_122_1) or (P_littoralis_Contig322_38_4 and P_littoralis_Contig399_55_1 and P_littoralis_Contig399_61_2 and P_littoralis_Contig79_11_1) or (P_littoralis_Contig399_61_2) or (P_littoralis_Contig322_38_4) or (P_littoralis_Contig79_11_1) or (P_littoralis_Contig399_55_1) or (P_littoralis_Contig605_1_3 and P_littoralis_Contig31_4_1)

beta-1,4-D-mannosyl-N-acetyl-D-glucosamine degradation
1. D-Mannose 6-phosphate 1,6-phosphomutase (PHOSMANMUT-RXN)
   α-D-mannose 1-phosphate ⇌ D-mannopyranose 6-phosphate  (cytosol)
   Genes: (P_littoralis_Contig186_115_1) or (P_littoralis_Contig513_1_3)
2. D-mannose-6-phosphate aldose-ketose-isomerase (MANNPISOM-RXN)
   D-mannopyranose 6-phosphate ⇌ β-D-fructofuranose 6-phosphate  (cytosol)
   Genes: (P_littoralis_Contig46_122_1) or (P_littoralis_Contig322_38_4 and P_littoralis_Contig399_55_1 and P_littoralis_Contig399_61_2 and P_littoralis_Contig79_11_1) or (P_littoralis_Contig399_61_2) or (P_littoralis_Contig322_38_4) or (P_littoralis_Contig79_11_1) or (P_littoralis_Contig399_55_1) or (P_littoralis_Contig605_1_3 and P_littoralis_Contig31_4_1)

mannitol degradation II
1. D-mannose-6-phosphate aldose-ketose-isomerase (MANNPISOM-RXN)
   D-mannopyranose 6-phosphate ⇌ β-D-fructofuranose 6-phosphate  (cytosol)
   Genes: (P_littoralis_Contig46_122_1) or (P_littoralis_Contig322_38_4 and P_littoralis_Contig399_55_1 and P_littoralis_Contig399_61_2 and P_littoralis_Contig79_11_1) or (P_littoralis_Contig399_61_2) or (P_littoralis_Contig322_38_4) or (P_littoralis_Contig79_11_1) or (P_littoralis_Contig399_55_1) or (P_littoralis_Contig605_1_3 and P_littoralis_Contig31_4_1)

mannitol biosynthesis
1. D-mannose-6-phosphate aldose-ketose-isomerase (MANNPISOM-RXN)
   D-mannopyranose 6-phosphate ⇌ β-D-fructofuranose 6-phosphate  (cytosol)
   Genes: (P_littoralis_Contig46_122_1) or (P_littoralis_Contig322_38_4 and P_littoralis_Contig399_55_1 and P_littoralis_Contig399_61_2 and P_littoralis_Contig79_11_1) or (P_littoralis_Contig399_61_2) or (P_littoralis_Contig322_38_4) or (P_littoralis_Contig79_11_1) or (P_littoralis_Contig399_55_1) or (P_littoralis_Contig605_1_3 and P_littoralis_Contig31_4_1)

PWY3O-1743
1. D-mannose-6-phosphate aldose-ketose-isomerase (MANNPISOM-RXN)
   D-mannopyranose 6-phosphate ⇌ β-D-fructofuranose 6-phosphate  (cytosol)
   Genes: (P_littoralis_Contig46_122_1) or (P_littoralis_Contig322_38_4 and P_littoralis_Contig399_55_1 and P_littoralis_Contig399_61_2 and P_littoralis_Contig79_11_1) or (P_littoralis_Contig399_61_2) or (P_littoralis_Contig322_38_4) or (P_littoralis_Contig79_11_1) or (P_littoralis_Contig399_55_1) or (P_littoralis_Contig605_1_3 and P_littoralis_Contig31_4_1)

1,5-anhydrofructose degradation
1. D-mannose-6-phosphate aldose-ketose-isomerase (MANNPISOM-RXN)
   D-mannopyranose 6-phosphate ⇌ β-D-fructofuranose 6-phosphate  (cytosol)
   Genes: (P_littoralis_Contig46_122_1) or (P_littoralis_Contig322_38_4 and P_littoralis_Contig399_55_1 and P_littoralis_Contig399_61_2 and P_littoralis_Contig79_11_1) or (P_littoralis_Contig399_61_2) or (P_littoralis_Contig322_38_4) or (P_littoralis_Contig79_11_1) or (P_littoralis_Contig399_55_1) or (P_littoralis_Contig605_1_3 and P_littoralis_Contig31_4_1)
2. beta-D-Glucose 6-phosphate ketol-isomerase (PGLUCISOM-RXN)
   α-D-glucose 6-phosphate ⇌ β-D-fructofuranose 6-phosphate  (cytosol)
   Genes: (P_littoralis_Contig174_29_6) or (P_littoralis_Contig515_18_7) or (P_littoralis_Contig512_3_1) or (P_littoralis_Contig512_3_1 and P_littoralis_Contig515_18_7) or (P_littoralis_Contig605_1_3 and P_littoralis_Contig31_4_1)

L-cysteine degradation III
1. 3-mercaptopyruvate:cyanide sulfurtransferase (MERCAPYSTRANS-RXN)
   a reduced thioredoxin + 2-oxo-3-sulfanylpropanoate → pyruvate + hydrogen sulfide + an oxidized thioredoxin  (cytosol)
   Genes: (P_littoralis_Contig331_91_1) or (P_littoralis_Contig29_90_3) or (P_littoralis_Contig1455_1_1 and P_littoralis_Contig331_91_1) or (P_littoralis_Contig1455_1_1) or (P_littoralis_Contig12_59_2) or (P_littoralis_Contig707_24_2)

phenylmercury acetate degradation
1. Hg:NADP+ oxidoreductase (MERCURY-II-REDUCTASE-RXN)
   Hg2+ + NADPH → H+ + Hg0 + NADP+  (cytosol)
   Genes: P_littoralis_Contig399_41_1

dimethyl sulfide biosynthesis from methionine
1. L-Methionine methanethiol-lyase (deaminating) (METHIONINE-GAMMA-LYASE-RXN)
   L-methionine + H2O → methanethiol + 2-oxobutanoate + ammonium  (cytosol)
   Genes: P_littoralis_Contig1455_3_1

conversion of succinate to propanoate
1. (R)-2-Methyl-3-oxopropanoyl-CoA CoA-carbonylmutase (METHYLMALONYL-COA-MUT-RXN)
   (R)-methylmalonyl-CoA ⇌ succinyl-CoA  (cytosol)
   Genes: (P_littoralis_Contig226_39_11 and P_littoralis_Contig226_39_9) or (P_littoralis_Contig165_57_9) or (P_littoralis_Contig634_3_6) or (P_littoralis_Contig128_49_1) or (P_littoralis_Contig562_28_68) or (P_littoralis_Contig720_9_1) or (P_littoralis_Contig39_158_2) or (P_littoralis_Contig369_31_2) or (P_littoralis_Contig67_114_1)

propanoyl CoA degradation I
1. (R)-2-Methyl-3-oxopropanoyl-CoA CoA-carbonylmutase (METHYLMALONYL-COA-MUT-RXN)
   (R)-methylmalonyl-CoA ⇌ succinyl-CoA  (cytosol)
   Genes: (P_littoralis_Contig226_39_11 and P_littoralis_Contig226_39_9) or (P_littoralis_Contig165_57_9) or (P_littoralis_Contig634_3_6) or (P_littoralis_Contig128_49_1) or (P_littoralis_Contig562_28_68) or (P_littoralis_Contig720_9_1) or (P_littoralis_Contig39_158_2) or (P_littoralis_Contig369_31_2) or (P_littoralis_Contig67_114_1)
2. Propanoyl-CoA:carbon-dioxide ligase (ADP-forming) (PROPIONYL-COA-CARBOXY-RXN)
   ATP + propanoyl-CoA + hydrogencarbonate ⇌ H+ + (S)-methylmalonyl-CoA + phosphate + ADP  (cytosol)
   Genes: (P_littoralis_Contig65_62_3) or (P_littoralis_Contig2_106_1) or (P_littoralis_Contig768_24_12) or (P_littoralis_Contig1583_1_1) or (P_littoralis_Contig372_25_11) or (P_littoralis_Contig2_106_1 and P_littoralis_Contig333_9_1 and P_littoralis_Contig67_35_5) or (P_littoralis_Contig613_35_2) or (P_littoralis_Contig535_15_1)

S-methyl-5'-thioadenosine degradation IV
1. Methylthioadenosine methylthioribohydrolase (METHYLTHIOADENOSINE-NUCLEOSIDASE-RXN)
   S-methyl-5'-thioadenosine + H2O → 5-(methylsulfanyl)-D-ribose + adenine  (cytosol)
   Genes: P_littoralis_Contig390_17_2

S-methyl-L-methionine cycle
1. Homocysteine Methyltransferase (MMUM-RXN)
   S-methyl-L-methionine + L-homocysteine → H+ + 2 L-methionine  (cytosol)
   Genes: (P_littoralis_Contig50_175_2) or (P_littoralis_Contig49_153_1) or (P_littoralis_Contig734_8_1 and P_littoralis_Contig111_25_1) or (P_littoralis_Contig111_25_1) or (P_littoralis_Contig734_8_1)

mRNA capping I
1. GTP:mRNA guanylyltransferase (MRNA-GUANYLYLTRANSFERASE-RXN)
   a diphospho-5'-ribonucleotide-[mRNA] + GTP + H+ → a 5'-(5'-triphosphoguanosine)-(nucleotide)-[mRNA] + diphosphate  (cytosol)
   Genes: (P_littoralis_Contig28_134_1) or (P_littoralis_Contig1_276_2)
2. S-adenosyl-L-methionine:mRNA (guanine-7-N-)-methyltransferase (MRNA-GUANINE-N7--METHYLTRANSFERASE-RXN)
   S-adenosyl-L-methionine + a 5'-(5'-triphosphoguanosine)-(nucleotide)-[mRNA] → S-adenosyl-L-homocysteine + a 5'-(N7-methyl 5'-triphosphoguanosine)-(ribonucleotide)-[mRNA]  (cytosol)
   Genes: (P_littoralis_Contig181_70_2) or (P_littoralis_Contig753_9_2) or (P_littoralis_Contig66_98_1)

di-myo-inositol phosphate biosynthesis
1. 1D-myo-inositol-3-phosphate lyase (isomerizing) (MYO-INOSITOL-1-PHOSPHATE-SYNTHASE-RXN)
   D-glucopyranose 6-phosphate → 1D-myo-inositol 3-monophosphate  (cytosol)
   Genes: (P_littoralis_Contig750_32_1) or (P_littoralis_Contig127_16_1)

phosphatidylinositol biosynthesis I (bacteria)
1. 1D-myo-inositol-3-phosphate lyase (isomerizing) (MYO-INOSITOL-1-PHOSPHATE-SYNTHASE-RXN)
   D-glucopyranose 6-phosphate → 1D-myo-inositol 3-monophosphate  (cytosol)
   Genes: (P_littoralis_Contig750_32_1) or (P_littoralis_Contig127_16_1)
2. 1-phosphatidyl-1D-myo-inositol-3-phosphate 3-phosphohydrolase (PHOSPHATIDYLINOSITOL-3-PHOSPHATASE-RXN)
   a 1-phosphatidyl-1D-myo-inositol 3-phosphate + H2O → a 1-phosphatidyl-1D-myo-inositol + phosphate  (cytosol)
   Genes: (P_littoralis_Contig688_20_3) or (P_littoralis_Contig314_43_50) or (P_littoralis_Contig53_17_2) or (P_littoralis_Contig46_122_1) or (P_littoralis_Contig18_59_4) or (P_littoralis_Contig64_113_1) or (P_littoralis_Contig110_67_4) or (P_littoralis_Contig507_23_1) or (P_littoralis_Contig44_107_7) or (P_littoralis_Contig315_36_1) or (P_littoralis_Contig299_1_6) or (P_littoralis_Contig537_9_3) or (P_littoralis_Contig6_63_3)

mycothiol biosynthesis
1. 1D-myo-inositol-3-phosphate lyase (isomerizing) (MYO-INOSITOL-1-PHOSPHATE-SYNTHASE-RXN)
   D-glucopyranose 6-phosphate → 1D-myo-inositol 3-monophosphate  (cytosol)
   Genes: (P_littoralis_Contig750_32_1) or (P_littoralis_Contig127_16_1)

myo-inositol biosynthesis
1. 1D-myo-inositol-3-phosphate lyase (isomerizing) (MYO-INOSITOL-1-PHOSPHATE-SYNTHASE-RXN)
   D-glucopyranose 6-phosphate → 1D-myo-inositol 3-monophosphate  (cytosol)
   Genes: (P_littoralis_Contig750_32_1) or (P_littoralis_Contig127_16_1)
2. 1D-myo-Inositol 3-phosphate phosphahydrolase (MYO-INOSITOL-1OR-4-MONOPHOSPHATASE-RXN)
   1D-myo-inositol 3-monophosphate + H2O → myo-inositol + phosphate  (cytosol)
   Genes: (P_littoralis_Contig240_56_1) or (P_littoralis_Contig57_169_1) or (P_littoralis_Contig498_8_6) or (P_littoralis_Contig19_15_2) or (P_littoralis_Contig89_68_1) or (P_littoralis_Contig1_379_4) or (P_littoralis_Contig247_14_2) or (P_littoralis_Contig240_56_1 and P_littoralis_Contig19_15_2) or (P_littoralis_Contig178_96_4)

myo-, chiro- and scyllo-inositol degradation
1. myo-Inositol:NAD+ 2-oxidoreductase (MYO-INOSITOL-2-DEHYDROGENASE-RXN)
   myo-inositol + NAD+ ⇌ scyllo-inosose + NADH + H+  (cytosol)
   Genes: (P_littoralis_Contig55_35_1) or (P_littoralis_Contig45_118_1) or (P_littoralis_Contig55_35_1 and P_littoralis_Contig99_40_1) or (P_littoralis_Contig185_28_1 and P_littoralis_Contig10_245_1) or (P_littoralis_Contig99_40_1)
2. 1D-chiro-inositol:NAD+ oxidoreductase (RXN-14148)
   1D-chiro-inositol + NAD+ ⇌ 1-keto-D-chiro-inositol + NADH + H+  (cytosol)
   Genes: (P_littoralis_Contig45_118_1) or (P_littoralis_Contig55_35_1) or (P_littoralis_Contig55_35_1 and P_littoralis_Contig99_40_1)

myo-inositol degradation II
1. myo-Inositol:NAD+ 2-oxidoreductase (MYO-INOSITOL-2-DEHYDROGENASE-RXN)
   myo-inositol + NAD+ ⇌ scyllo-inosose + NADH + H+  (cytosol)
   Genes: (P_littoralis_Contig55_35_1) or (P_littoralis_Contig45_118_1) or (P_littoralis_Contig55_35_1 and P_littoralis_Contig99_40_1) or (P_littoralis_Contig185_28_1 and P_littoralis_Contig10_245_1) or (P_littoralis_Contig99_40_1)

streptomycin biosynthesis
1. myo-Inositol:NAD+ 2-oxidoreductase (MYO-INOSITOL-2-DEHYDROGENASE-RXN)
   myo-inositol + NAD+ ⇌ scyllo-inosose + NADH + H+  (cytosol)
   Genes: (P_littoralis_Contig55_35_1) or (P_littoralis_Contig45_118_1) or (P_littoralis_Contig55_35_1 and P_littoralis_Contig99_40_1) or (P_littoralis_Contig185_28_1 and P_littoralis_Contig10_245_1) or (P_littoralis_Contig99_40_1)
2. alpha-D-Glucose 1-phosphate 1,6-phosphomutase (PHOSPHOGLUCMUT-RXN)
   α-D-glucopyranose 1-phosphate ⇌ D-glucopyranose 6-phosphate  (cytosol)
   Genes: (P_littoralis_Contig994_13_1 and P_littoralis_Contig15_25_1) or (P_littoralis_Contig605_1_3) or (P_littoralis_Contig161_61_1) or (P_littoralis_Contig449_27_1) or (P_littoralis_Contig10_144_2) or (P_littoralis_Contig605_1_3 and P_littoralis_Contig31_4_1) or (P_littoralis_Contig186_115_1) or (P_littoralis_Contig31_4_1) or (P_littoralis_Contig154_103_1)

myo-inositol degradation I
1. myo-Inositol:NAD+ 2-oxidoreductase (MYO-INOSITOL-2-DEHYDROGENASE-RXN)
   myo-inositol + NAD+ ⇌ scyllo-inosose + NADH + H+  (cytosol)
   Genes: (P_littoralis_Contig55_35_1) or (P_littoralis_Contig45_118_1) or (P_littoralis_Contig55_35_1 and P_littoralis_Contig99_40_1) or (P_littoralis_Contig185_28_1 and P_littoralis_Contig10_245_1) or (P_littoralis_Contig99_40_1)
2. 3-Oxopropanoate:NAD+ oxidoreductase (decarboxylating, (RXN-2902)
   3-oxopropanoate + CoA + NAD+ → acetyl-CoA + CO2 + NADH  (cytosol)
   Genes: (P_littoralis_Contig176_8_3) or (P_littoralis_Contig140_36_1) or (P_littoralis_Contig547_43_4) or (P_littoralis_Contig792_7_1)

NAD phosphorylation and dephosphorylation
1. ATP:NAD+ 2'-phosphotransferase (NAD-KIN-RXN)
   NAD+ + ATP → H+ + NADP+ + ADP  (cytosol)
   Genes: (P_littoralis_Contig255_19_1) or (P_littoralis_Contig95_100_3) or (P_littoralis_Contig9_85_3) or (P_littoralis_Contig13_165_1) or (P_littoralis_Contig58_142_2 and P_littoralis_Contig58_143_1) or (P_littoralis_Contig499_35_8) or (P_littoralis_Contig194_27_1) or (P_littoralis_Contig12_91_3) or (P_littoralis_Contig916_20_4)
2. TRANS-RXN0-277.cp (TRANS-RXN0-277)
   NADPH [cytosol] + NAD+ [cytosol] + H+ [cytosol] ⇌ NADP+ [cytosol] + NADH [cytosol] + H+ [extracellular]
   Genes: (P_littoralis_Contig76_194_1) or (P_littoralis_Contig35_149_1)

PWY-8148
1. ATP:NAD+ 2'-phosphotransferase (NAD-KIN-RXN)
   NAD+ + ATP → H+ + NADP+ + ADP  (cytosol)
   Genes: (P_littoralis_Contig255_19_1) or (P_littoralis_Contig95_100_3) or (P_littoralis_Contig9_85_3) or (P_littoralis_Contig13_165_1) or (P_littoralis_Contig58_142_2 and P_littoralis_Contig58_143_1) or (P_littoralis_Contig499_35_8) or (P_littoralis_Contig194_27_1) or (P_littoralis_Contig12_91_3) or (P_littoralis_Contig916_20_4)

NAD phosphorylation and transhydrogenation
1. ATP:NAD+ 2'-phosphotransferase (NAD-KIN-RXN)
   NAD+ + ATP → H+ + NADP+ + ADP  (cytosol)
   Genes: (P_littoralis_Contig255_19_1) or (P_littoralis_Contig95_100_3) or (P_littoralis_Contig9_85_3) or (P_littoralis_Contig13_165_1) or (P_littoralis_Contig58_142_2 and P_littoralis_Contig58_143_1) or (P_littoralis_Contig499_35_8) or (P_littoralis_Contig194_27_1) or (P_littoralis_Contig12_91_3) or (P_littoralis_Contig916_20_4)
2. TRANS-RXN0-277.cp (TRANS-RXN0-277)
   NADPH [cytosol] + NAD+ [cytosol] + H+ [cytosol] ⇌ NADP+ [cytosol] + NADH [cytosol] + H+ [extracellular]
   Genes: (P_littoralis_Contig76_194_1) or (P_littoralis_Contig35_149_1)

NADH to cytochrome bo oxidase electron transfer I
1. NADH dehydrogenase (ubiquinone-8 ) (NADH-DEHYDROG-A-RXN)
   NADH [cytosol] + a ubiquinone [cytosol] + 5 H+ [cytosol] ⇌ 4 H+ [extracellular] + NAD+ [cytosol] + a ubiquinol [cytosol]
   Genes: (P_littoralis_Contig46_130_3) or (P_littoralis_Contig55_102_4) or (P_littoralis_Contig226_23_1) or (P_littoralis_Contig43_59_4) or (P_littoralis_Contig45_174_2) or (P_littoralis_Contig1027_4_1) or (P_littoralis_Contig35_214_3) or (P_littoralis_Contig174_78_2) or (P_littoralis_Contig56_98_2) or (P_littoralis_Contig95_98_2) or (P_littoralis_Contig407_45_1) or (P_littoralis_Contig46_184_2) or (P_littoralis_Contig526_64_1) or (P_littoralis_Contig52_150_1) or (P_littoralis_Contig3_186_2) or (P_littoralis_Contig433_21_1) or (P_littoralis_Contig22_82_1) or (P_littoralis_Contig50_60_2) or (P_littoralis_Contig221_47_1) or (P_littoralis_Contig145_63_1) or (P_littoralis_Contig1582_1_1) or (P_littoralis_Contig1582_4_1) or (P_littoralis_Contig225_12_1) or (P_littoralis_Contig1582_3_1) or (P_littoralis_Contig285_73_1) or (P_littoralis_Contig618_22_1) or (P_littoralis_Contig143_4_1) or (P_littoralis_Contig343_39_1) or (P_littoralis_Contig85_102_8) or (P_littoralis_Contig1582_5_1) or (P_littoralis_Contig7_87_1) or (P_littoralis_Contig148_132_1) or (P_littoralis_Contig494_43_1) or (P_littoralis_Contig480_16_1) or (P_littoralis_Contig44_28_3)

NADH to cytochrome bd oxidase electron transfer I
1. NADH dehydrogenase (ubiquinone-8 ) (NADH-DEHYDROG-A-RXN)
   NADH [cytosol] + a ubiquinone [cytosol] + 5 H+ [cytosol] ⇌ 4 H+ [extracellular] + NAD+ [cytosol] + a ubiquinol [cytosol]
   Genes: (P_littoralis_Contig46_130_3) or (P_littoralis_Contig55_102_4) or (P_littoralis_Contig226_23_1) or (P_littoralis_Contig43_59_4) or (P_littoralis_Contig45_174_2) or (P_littoralis_Contig1027_4_1) or (P_littoralis_Contig35_214_3) or (P_littoralis_Contig174_78_2) or (P_littoralis_Contig56_98_2) or (P_littoralis_Contig95_98_2) or (P_littoralis_Contig407_45_1) or (P_littoralis_Contig46_184_2) or (P_littoralis_Contig526_64_1) or (P_littoralis_Contig52_150_1) or (P_littoralis_Contig3_186_2) or (P_littoralis_Contig433_21_1) or (P_littoralis_Contig22_82_1) or (P_littoralis_Contig50_60_2) or (P_littoralis_Contig221_47_1) or (P_littoralis_Contig145_63_1) or (P_littoralis_Contig1582_1_1) or (P_littoralis_Contig1582_4_1) or (P_littoralis_Contig225_12_1) or (P_littoralis_Contig1582_3_1) or (P_littoralis_Contig285_73_1) or (P_littoralis_Contig618_22_1) or (P_littoralis_Contig143_4_1) or (P_littoralis_Contig343_39_1) or (P_littoralis_Contig85_102_8) or (P_littoralis_Contig1582_5_1) or (P_littoralis_Contig7_87_1) or (P_littoralis_Contig148_132_1) or (P_littoralis_Contig494_43_1) or (P_littoralis_Contig480_16_1) or (P_littoralis_Contig44_28_3)